KBase model GCF_001042715.1: genome-scale metabolic model of Andreesenella acetica

The model has 1051 reactions, 997 metabolites and 778 genes. Metabolites by compartment: cytosol 891, extracellular space 106.
The model file names no subsystems; reactions are grouped by the subsystem or pathway that their identifiers have in BiGG, VMH, KEGG or MetaCyc, so a group may be only a fragment of its pathway.

Subsystems (reactions, genes):
- Reactions with no subsystem: 216, 182
- Exchange and demand reactions: 109, 0
- Transport: 64, 76
- Glycerophospholipid metabolism: 57, 12
- Purine metabolism: 40, 42
- Transport, Inner Membrane: 38, 54
- Pyrimidine metabolism: 34, 36
- Porphyrin and chlorophyll metabolism: 33, 21
- Glycine, serine and threonine metabolism: 24, 32
- Phenylalanine, tyrosine and tryptophan biosynthesis: 19, 19
- Fatty acid biosynthesis: 19, 9
- Cysteine and methionine metabolism: 18, 19
- Arginine and proline metabolism: 17, 14
- Glycolysis / Gluconeogenesis: 16, 23
- Alanine, aspartate and glutamate metabolism: 15, 29
- Pentose phosphate pathway: 15, 15
- Histidine metabolism: 14, 18
- Folate biosynthesis: 13, 9
- Terpenoid backbone biosynthesis: 12, 9
- Ubiquinone and other terpenoid-quinone biosynthesis: 12, 11
- Pantothenate and CoA biosynthesis: 11, 10
- Lysine biosynthesis: 10, 9
- Nicotinate and nicotinamide metabolism: 10, 11
- Glyoxylate and dicarboxylate metabolism: 10, 11
- Pentose and glucuronate interconversions: 9, 12
- Riboflavin metabolism: 9, 5
- Amino sugar and nucleotide sugar metabolism: 9, 11
- One carbon pool by folate: 8, 7
- Valine, leucine and isoleucine biosynthesis: 8, 9
- Pyruvate metabolism: 8, 17
- Peptidoglycan biosynthesis: 7, 6
- Oxidative Phosphorylation: 7, 4
- Vitamin B6 metabolism: 7, 6
- Thiamine metabolism: 6, 4
- Fatty acid elongation: 6, 1
- Inorganic Ion Transport and Metabolism: 6, 17
- Cofactor and Prosthetic Group Biosynthesis: 5, 13
- Streptomycin biosynthesis: 5, 5
- Fructose and mannose metabolism: 5, 5
- Nitrogen metabolism: 5, 10
- Alternate Carbon Metabolism: 5, 3
- Citrate cycle (TCA cycle): 5, 4
- Lysine degradation: 4, 6
- Starch and sucrose metabolism: 4, 3
- Valine, leucine and isoleucine degradation: 4, 3
- Biotin metabolism: 4, 4
- Methane metabolism: 3, 5
- Glycerolipid metabolism: 3, 7
- Ascorbate and aldarate metabolism: 3, 3
- Phenylalanine metabolism: 3, 5
- Propanoate metabolism: 3, 6
- D-Glutamine and D-glutamate metabolism: 3, 3
- beta-Alanine metabolism: 3, 0
- Benzoate degradation: 2, 2
- Cysteine Metabolism: 2, 5
- Tryptophan metabolism: 2, 2
- Transport, Vacuolar: 2, 1
- Carbon fixation in photosynthetic organisms: 2, 4
- Galactose metabolism: 2, 3
- Butanoate metabolism: 2, 4
- superpathway of chorismate metabolism: 2, 1
- Citric Acid Cycle: 2, 5
- Glutathione metabolism: 2, 2
- adenosylcobalamin biosynthesis II (aerobic): 2, 1
- D-Alanine metabolism: 2, 1
- Transport, extracellular: 2, 2
- Fatty acid synthesis: 2, 0
- S-adenosyl-L-methionine cycle I: 1, 1
- (aminomethyl)phosphonate degradation: 1, 1
- Taurine and hypotaurine metabolism: 1, 1
- Purine and Pyrimidine Biosynthesis: 1, 3
- Fatty Acid Degradation: 1, 1
- poly(ribitol phosphate) wall teichoic acid biosynthesis I (B. subtilis): 1, 1
- Sulfur metabolism: 1, 2
- Teichoic acid biosynthesis: 1, 1
- superpathway of phospholipid biosynthesis I (bacteria): 1, 1
- Peptidoglycan Metabolism: 1, 2
- Naphthalene degradation: 1, 1
- Lipoic acid metabolism: 1, 1
- superoxide radicals degradation: 1, 1
- Oxidoreduction of electron transfer metabolites: 1, 1
- rubber biosynthesis: 1, 2
- Lipopolysaccharide biosynthesis: 1, 1
- heterolactic fermentation: 1, 1
- ATP biosynthesis: 1, 5
- Synthesis and degradation of ketone bodies: 1, 2
- acetoin degradation: 1, 4
- ophiobolin F biosynthesis: 1, 1
- enterobacterial common antigen biosynthesis: 1, 2
- aerobic respiration I (cytochrome c): 1, 5
- Quinone Biosynthesis: 1, 1
- Selenocompound metabolism: 1, 1
- Methionine and cysteine metabolism: 1, 1
- Central Metabolism: 1, 8
- Carbon fixation pathways in prokaryotes: 1, 5
- Channel-type facilitator: 1, 5
- Biosynthesis of siderophore group nonribosomal peptides: 1, 1
- Nucleotide Metabolism: 1, 1
- superpathway of histidine, purine, and pyrimidine biosynthesis: 1, 3
- Transport, Outer Membrane Porin: 1, 1
- sedoheptulose bisphosphate bypass: 1, 1
- pentose phosphate pathway (oxidative branch) I: 1, 1
- Fatty Acid Metabolism: 1, 0
- L-leucine degradation I: 1, 0
- L-isoleucine degradation I: 1, 0
- L-lysine biosynthesis I: 1, 0
- Valine, leucine, and isoleucine metabolism: 1, 0

Biomass reaction GramPositiveBiomass auto biomass: 41.2914 ATP + 0.00793966 NAD + 0.00793966 NADP + 0.00793966 CoA + 0.00793966 FAD + 0.00793966 Pyridoxal phosphate + 0.00793966 S-Adenosyl-L-methionine + 0.261005 L-Glutamate + 0.00793966 Heme + 0.00793966 Mn2+ + 0.409331 Glycine + 0.00793966 Zn2+ + 0.267561 L-Alanine + 0.0424026 GTP + 0.323695 L-Lysine + 0.148326 L-Aspartate + 0.00793966 GSH + 0.00793966 Sulfate + 0.193398 L-Arginine + 0.0261242 CTP + 0.261005 L-Glutamine + 0.216753 L-Serine + 0.00793966 TPP + 0.00793966 Cu2+ + 0.113498 L-Methionine + 0.0282247 UTP + 0.00793966 Ca2+ + 0.0544956 L-Tryptophan + 0.176189 L-Phenylalanine + 41.257 H+ + 0.11104 L-Tyrosine + 0.056954 L-Cysteine + 0.00793966 Tetrahydrofolate + 0.00793966 Cl- + 0.34746 L-Leucine + 0.0173897 dATP + 0.00793966 Putrescine + 0.0819482 L-Histidine + 0.161028 L-Proline + 0.148326 L-Asparagine + 0.00793966 Co2+ + 0.307716 L-Valine + 0.186842 L-Threonine + 0.00793966 Calomide + 0.00793966 10-Formyltetrahydrofolate + 0.00793966 K+ + 0.00793966 Riboflavin + 0.00948775 dGTP + 0.00793966 Mg + 0.00793966 Spermidine + 0.270429 L-Isoleucine + 0.00793966 5-Methyltetrahydrofolate + 0.00948775 dCTP + 0.0173897 TTP + 0.00793966 Siroheme + 0.00180606 Bactoprenyl diphosphate + 0.00793966 Fe2+ + 0.00793966 fe3 + 0.00180606 tcam + 0.00793966 ACP + 0.00793966 2-Demethylmenaquinone 8 + 0.00793966 Menaquinone 8 + 0.00858713 phosphatidylethanolamine dioctadecanoyl + 0.00858713 Phosphatidylglycerol dioctadecanoyl + 0.00793966 Ubiquinone-8 + 0.00180606 Peptidoglycan polymer (n subunits) + 0.00180606 glycerol teichoic acid (n=45), linked, unsubstituted + 0.00180606 glycerol teichoic acid (n=45), linked, D-ala substituted + 0.00180606 glycerol teichoic acid (n=45), linked, glucose substituted + 0.00858713 Diisoheptadecanoylphosphatidylethanolamine + 0.00858713 Dianteisoheptadecanoylphosphatidylethanolamine + 0.00858713 Diisoheptadecanoylphosphatidylglycerol + 0.00858713 Dianteisoheptadecanoylphosphatidylglycerol + 0.00180606 Stearoyllipoteichoic acid (n=24), linked, unsubstituted + 0.00180606 Isoheptadecanoyllipoteichoic acid (n=24), linked, unsubstituted + 0.00180606 Anteisoheptadecanoyllipoteichoic acid (n=24), linked, unsubstituted + 0.00180606 Stearoyllipoteichoic acid (n=24), linked, glucose substituted + 0.00180606 Isoheptadecanoyllipoteichoic acid (n=24), linked, glucose substituted + 0.00180606 Anteisoheptadecanoyllipoteichoic acid (n=24), linked, glucose substituted + 0.00180606 Stearoyllipoteichoic acid (n=24), linked, N-acetyl-D-glucosamine + 0.00180606 Isoheptadecanoyllipoteichoic acid (n=24), linked, N-acetyl-D-glucosamine + 0.00180606 Anteisoheptadecanoyllipoteichoic acid (n=24), linked, N-acetyl-D-glucosamine + 0.00180606 Stearoyllipoteichoic acid (n=24), linked, D-alanine substituted + 0.00180606 Isoheptadecanoyllipoteichoic acid (n=24), linked, D-alanine substituted + 0.00180606 Anteisoheptadecanoyllipoteichoic acid (n=24), linked, D-alanine substituted + 0.00858713 Stearoylcardiolipin (B. subtilis) + 0.00858713 Isoheptadecanoylcardiolipin (B. subtilis) + 0.00858713 Anteisoheptadecanoylcardiolipin (B. subtilis) + Protein biosynthesis + DNA replication + RNA transcription => 45.354 H2O + 41.257 ADP + 41.2491 Phosphate + 0.184901 PPi + 0.00793966 Dimethylbenzimidazole + 0.00793966 Cobinamide + Biomass + 0.00793966 apo-ACP + 0.00722423 Peptidoglycan polymer (n-1 subunits)